EMBL GEMs Algoriphagus terrigena DSM 22685: Murein Recycling
Organism: Algoriphagus terrigena DSM 22685
25 reactions and 17 genes.
The model file names no subsystems; reactions are grouped by the subsystem or pathway that their identifiers have in BiGG, VMH, KEGG or MetaCyc, so a group may be only a fragment of its pathway.

- D-Alanyl-D-alanine + H2O → 2 D-Alanine in the cytosol. D-alanine-D-alanine dipeptidase (EC 3.4.13.22), encoded by WP_026966340.1.
- H2O + Two disacharide linked murein units, pentapeptide crosslinked tetrapeptide (A2pm->D-ala) (middle of chain) → Two linked disacharide pentapeptide and tetrapeptide murein units (uncrosslinked, middle of chain) in the periplasm. Murein D,D-endopeptidase (murein5px4p) (periplasm), encoded by WP_051315238.1.
- H2O + Three disacharide linked murein units (tetrapeptide crosslinked tetrapeptide (A2pm->D-ala) & tetrapeptide corsslinked tetrapeptide (A2pm->D-ala)) (middle of chain) → Three disacharide linked murein units (tetrapeptide crosslinked tetrapeptide (A2pm->D-ala), one uncrosslinked tetrapaptide) (middle of chain) in the periplasm. Murein D,D-endopeptidase (murein4px4px4p) (periplasm), encoded by WP_051315238.1.
- Three disacharide linked murein units (tetrapeptide crosslinked tetrapeptide (A2pm->D-ala), one uncrosslinked tetrapaptide) (middle of chain) → N-Acetyl-D-glucosamine(anhydrous)N-Acetylmuramyl-tetrapeptide + Two disacharide linked murein units, tetrapeptide corsslinked tetrapeptide (A2pm->D-ala) (middle of chain) in the periplasm. Murein lytic transglycosylase (murein4px4p4p) (periplasm), encoded by WP_026966995.1 or WP_026969616.1.
- N-Acetyl-D-glucosamine(anhydrous)N-Acetylmuramyl-tetrapeptide [periplasm] + H+ [periplasm] → N-Acetyl-D-glucosamine(anhydrous)N-Acetylmuramyl-tetrapeptide [cytosol] + H+ [cytosol]. GlcNAc-anhMurNAc tetrapeptide transport in via proton symport (periplasm), encoded by WP_026967606.1.
- N-Acetyl-D-glucosamine(anhydrous)N-Acetylmuramyl-tetrapeptide + H2O → L-alanine-D-glutamate-meso-2,6-diaminoheptanedioate-D-alanine + N-Acetyl-D-glucosamine(anhydrous)N-Acetylmuramic acid in the cytosol. N-Acetyl-D-glucosamine(anhydrous)N-Acetylmuramyl-tetrapeptide amidase, encoded by WP_026968503.1 or WP_026969075.1.
- L-alanine-D-glutamate-meso-2,6-diaminoheptanedioate-D-alanine + H2O → L-alanine-D-glutamate-meso-2,6-diaminoheptanedioate + D-Alanine in the cytosol. Tetrapeptide L,D-carboxypeptidase, encoded by WP_026968280.1.
- L-alanine-D-glutamate-meso-2,6-diaminoheptanedioate + ATP + UDP-N-acetylmuramate → ADP + H+ + Phosphate + UDP-N-acetylmuramoyl-L-alanyl-D-gamma-glutamyl-meso-2,6-diaminopimelate in the cytosol. UDP-N-acetylmuramate:L-alanyl-gamma-D-glutamyl-meso-diaminopimelate ligase, no gene assigned.
- N-Acetyl-D-glucosamine(anhydrous)N-Acetylmuramic acid + H2O → N-Acetyl-D-glucosamine + 1,6-anhydrous-N-Acetylmuramate in the cytosol. N-Acetyl-D-glucosamine(anhydrous)N-Acetylmuramyl beta -1,4-N-acetylglucosaminidase, no gene assigned.
- N-Acetyl-D-glucosamine + ATP → N-Acetyl-D-glucosamine 6-phosphate + ADP + H+ in the cytosol. N-acetylglucosamine kinase (EC 2.7.1.59), no gene assigned.
- 1,6-anhydrous-N-Acetylmuramate + ATP + H2O → N-acetylmuramate 6-phosphate + ADP + H+ in the cytosol. 1,6-anhydrous-N-Acetylmuramate kinase, encoded by WP_026967394.1.
- N-Acetyl-D-glucosamine(anhydrous)N-Acetylmuramyl-tetrapeptide + H2O → D-Alanine + N-Acetyl-D-glucosamine(anhydrous)N-Acetylmuramyl-tripeptide in the cytosol. N-Acetyl-D-glucosamine(anhydrous)N-Acetylmuramyl-tetrapeptide L,D-carboxypeptidase, encoded by WP_026968280.1.
- N-Acetyl-D-glucosamine(anhydrous)N-Acetylmuramyl-tripeptide + H2O → L-alanine-D-glutamate-meso-2,6-diaminoheptanedioate + N-Acetyl-D-glucosamine(anhydrous)N-Acetylmuramic acid in the cytosol. N-Acetyl-D-glucosamine(anhydrous)N-Acetylmuramyl-tripeptide amidase, encoded by WP_026968503.1 or WP_026969075.1.
- N-Acetyl-D-glucosamine(anhydrous)N-Acetylmuramyl-tetrapeptide + H2O → N-Acetyl-D-glucosamine + 1,6-anhydrous-N-Acetylmuramyl-tetrapeptide in the cytosol. N-Acetyl-D-glucosamine(anhydrous)N-Acetylmuramyl-tetrapeptide beta -1,4-N-acetylglucosaminidase, no gene assigned.
- 1,6-anhydrous-N-Acetylmuramyl-tetrapeptide + H2O → L-alanine-D-glutamate-meso-2,6-diaminoheptanedioate-D-alanine + 1,6-anhydrous-N-Acetylmuramate in the cytosol. Anhydrous-N-Acetylmuramyl-tetrapeptide amidase, encoded by WP_026968503.1 or WP_026969075.1.
- 1,6-anhydrous-N-Acetylmuramyl-tetrapeptide + H2O → D-Alanine + 1,6-anhydrous-N-Acetylmuramyl-tripeptide in the cytosol. Anhydrous-N-Acetylmuramyl-tetrapeptide L,D-carboxypeptidase, encoded by WP_026968280.1.
- 1,6-anhydrous-N-Acetylmuramyl-tripeptide + H2O → L-alanine-D-glutamate-meso-2,6-diaminoheptanedioate + 1,6-anhydrous-N-Acetylmuramate in the cytosol. Anhydrous-N-Acetylmuramyl-tripeptide amidase, encoded by WP_026968503.1 or WP_026969075.1.
- H2O + Two disacharide linked murein units, tetrapeptide corsslinked tetrapeptide (A2pm->D-ala) (middle of chain) → Two linked disacharide tetrapeptide murein units (uncrosslinked, middle of chain) in the periplasm. Murein D,D-endopeptidase (murein4px4p) (periplasm), encoded by WP_051315238.1.
- Two linked disacharide tetrapeptide murein units (uncrosslinked, middle of chain) → 2 N-Acetyl-D-glucosamine(anhydrous)N-Acetylmuramyl-tetrapeptide in the periplasm. Murein lytic transglycosylase (murein4p4p) (periplasm), encoded by WP_026966995.1 or WP_026969616.1.
- H2O + Two disacharide linked murein units, pentapeptide corsslinked tripeptide (A2pm->A2pm) (middle of chain) → Two linked disacharide pentapeptide and tripeptide murein units (uncrosslinked, middle of chain) in the periplasm. Murein L,D-endopeptidase (murein5px3p) (periplasm), encoded by WP_026966992.1 or WP_026967872.1 or WP_026967873.1 or WP_026968676.1 or WP_026968709.1 or WP_026968837.1 or WP_026969680.1 or WP_051315068.1.
- Two linked disacharide tetrapeptide and tripeptide murein units (uncrosslinked, middle of chain) → N-Acetyl-D-glucosamine(anhydrous)N-Acetylmuramyl-tripeptide + N-Acetyl-D-glucosamine(anhydrous)N-Acetylmuramyl-tetrapeptide in the periplasm. Murein lytic transglycosylase (murein4p3p) (periplasm), encoded by WP_026966995.1 or WP_026969616.1.
- N-Acetyl-D-glucosamine(anhydrous)N-Acetylmuramyl-tripeptide + H2O → L-alanine-D-glutamate-meso-2,6-diaminoheptanedioate + N-Acetyl-D-glucosamine(anhydrous)N-Acetylmuramic acid in the periplasm. N-Acetyl-D-glucosamine(anhydrous)N-Acetylmuramyl-tripeptide amidase (periplasm), encoded by WP_026968503.1 or WP_026969075.1.
- N-Acetyl-D-glucosamine(anhydrous)N-Acetylmuramic acid [periplasm] + H+ [periplasm] → N-Acetyl-D-glucosamine(anhydrous)N-Acetylmuramic acid [cytosol] + H+ [cytosol]. GlcNAc-anhMurNAc transport in via proton symport (periplasm), encoded by WP_026967606.1.
- N-Acetyl-D-glucosamine(anhydrous)N-Acetylmuramyl-tripeptide [periplasm] + H+ [periplasm] → N-Acetyl-D-glucosamine(anhydrous)N-Acetylmuramyl-tripeptide [cytosol] + H+ [cytosol]. GlcNAc-anhMurNAc tripeptide transport in via proton symport (periplasm), encoded by WP_026967606.1.
- Two linked disacharide tripeptide murein units (uncrosslinked, middle of chain) → 2 N-Acetyl-D-glucosamine(anhydrous)N-Acetylmuramyl-tripeptide in the periplasm. Murein lytic transglycosylase (murein3p3p) (periplasm), encoded by WP_026966995.1 or WP_026969616.1.

Genes: WP_026968280.1, WP_026968503.1, WP_026969075.1, WP_026967606.1, WP_026966340.1, WP_026967394.1, WP_051315238.1, WP_026966992.1, WP_026967872.1, WP_026967873.1, WP_026968676.1, WP_026968709.1, WP_026968837.1, WP_026969680.1, WP_051315068.1, WP_026966995.1, WP_026969616.1